MapMan bin: Cytoskeleton organisation > microtubular network > Kinesin microtubule-based motor protein activities > motor protein (Kinesin-1)
Species: Oryza alta
Database: MapMan bin assignment (PLAZA 5.0)
Identifier: 20.1.3.1
Parent bin: Cytoskeleton organisation > microtubular network > Kinesin microtubule-based motor protein activities

Genes assigned to this bin (1):
- GWHGAZTO093367
